Protein lipoylation via endogenous pathway in Mycolicibacterium elephantis DSM 44368

Class: Protein modification. Proteins placed by automatic annotation (unreviewed entries).

Sub-pathway: protein N(6)-(lipoyl)lysine from octanoyl-[acyl-carrier-protein]
Step 1 of 2: lipoyl(octanoyl) transferase (EC 2.3.1.181). Genes: lipB (MELE44368_01215, A0A439E0A8)
  octanoyl-[ACP] + L-lysyl-[protein] = N(6)-octanoyl-L-lysyl-[protein] + holo-[ACP] + H(+) [RHEA:17665]
Step 2 of 2: lipoyl synthase (EC 2.8.1.8). Genes: lipA (MELE44368_20235, A0A439DTD7), lipA (MELE44368_01220, A0A439E0C8)
  [[Fe-S] cluster scaffold protein carrying a second [4Fe-4S](2+) cluster] + N(6)-octanoyl-L-lysyl-[protein] + 2 oxidized [2Fe-2S]-[ferredoxin] + 2 S-adenosyl-L-methionine + 4 H(+) = [[Fe-S] cluster scaffold protein] + N(6)-[(R)-dihydrolipoyl]-L-lysyl-[protein] + 4 Fe(3+) + 2 hydrogen sulfide + 2 5'-deoxyadenosine + 2 L-methionine + 2 reduced [2Fe-2S]-[ferredoxin] [RHEA:16585]
